Fluorobenzoate degradation in Thiomonas sp. (strain 3As)
Subsystem of Path2Models BMID000000142146, a genome-scale metabolic model of Thiomonas sp. (strain 3As). It holds 2 reactions and 2 genes.
The model assigns no subsystems; reactions are grouped by the KEGG pathway of their KEGG reaction, so a group may be only a fragment of its pathway. Arrows are two-way because the pipeline did not curate directions.

- H2O + 4-Fluoromuconolactone <=> 2 H(+) + maleylacetate + fluoride in the intracellular. 4-fluoromuconolactone lactonohydrolase (EC 3.1.1.45), encoded by THI_RS08145 [THI_1780] or THI_RS16095 [THI_3491]. KEGG R08121.
- H2O + 5-Fluoromuconolactone <=> 2 H(+) + maleylacetate + fluoride in the intracellular. 5-fluoromuconolactone lactonohydrolase (EC 3.1.1.45), encoded by THI_RS08145 [THI_1780] or THI_RS16095 [THI_3491]. KEGG R08120.